Organism: Triticum dicoccoides
Source: MapMan bin assignment (PLAZA 5.0)

Genes assigned to this bin (8):
- TRIDC4BG003690
- LOC119287605 (uncharacterized LOC119287605)
- LOC119306656 (uncharacterized LOC119306656)
- TRIDC5BG075220
- LOC119328079 (uncharacterized LOC119328079)
- LOC119357870 (protein HGV2-like)
- LOC119363868 (protein HGV2-like)
- LOC119364830 (uncharacterized LOC119364830)

MapMan bin: Chromatin organisation > histone chaperone activities > histone chaperone (NASP)
Identifier: 12.2.5
Parent bin: Chromatin organisation > histone chaperone activities
